Organism: Saccharopolyspora spinosa. Proteins placed by automatic annotation (unreviewed entries).

Sub-pathway: L-serine from 3-phospho-D-glycerate
Step 1 of 3: phosphoglycerate dehydrogenase (EC 1.1.1.95); 2-oxoglutarate reductase (EC 1.1.1.399). Genes: A8926_7861 (A0A2N3Y9R3)
  (2R)-3-phosphoglycerate + NAD(+) = 3-phosphooxypyruvate + NADH + H(+) [RHEA:12641]
  (R)-2-hydroxyglutarate + NAD(+) = 2-oxoglutarate + NADH + H(+) [RHEA:49612]
Step 2 of 3: phosphoserine transaminase (EC 2.6.1.52). Genes: serC (A8926_1626, A0A2N3XTM5)
  O-phospho-L-serine + 2-oxoglutarate = 3-phosphooxypyruvate + L-glutamate [RHEA:14329]
  4-(phosphooxy)-L-threonine + 2-oxoglutarate = (R)-3-hydroxy-2-oxo-4-phosphooxybutanoate + L-glutamate [RHEA:16573]
Step 3 of 3: phosphoserine phosphatase (EC 3.1.3.3). Genes: A8926_2266 (A0A2N3XVC4)
  O-phospho-L-serine + H2O = L-serine + phosphate [RHEA:21208]
  O-phospho-D-serine + H2O = D-serine + phosphate [RHEA:24873]

Pathway: L-serine biosynthesis (amino-acid biosynthesis) in Saccharopolyspora spinosa.
